Organism: Miscanthus sinensis
Source: MapMan bin assignment (PLAZA 5.0)

Genes assigned to this bin (4):
Misin07G386900, Misin08G187900, Misin11G108900, Misin12G113900

MapMan bin: RNA processing > pre-mRNA splicing > U1/U2/U4/U5-associated Sm accessory ribonucleoprotein complex > component Sm-D1
Identifier: 16.2.2.2
Parent bin: RNA processing > pre-mRNA splicing > U1/U2/U4/U5-associated Sm accessory ribonucleoprotein complex
